EMBL GEMs Roseovarius nanhaiticus DSM 29590: Glycine, serine and threonine metabolism
Organism: Roseovarius nanhaiticus DSM 29590
4 reactions and 3 genes.
The model file names no subsystems; reactions are grouped by the subsystem or pathway that their identifiers have in BiGG, VMH, KEGG or MetaCyc, so a group may be only a fragment of its pathway.

1. Betaine-aldehyde dehydrogenase (BETALDHx), EC 1.2.1.8
   Betaine aldehyde + H2O + NAD+ → Glycine betaine + 2 H+ + NADH  (cytosol)
   Genes: WP_076530574.1 or WP_076534178.1 or WP_076534792.1

2. Betaine-homocysteine S-methyltransferase (BHMT), EC 2.1.1.5
   Glycine betaine + L-Homocysteine → L-Methionine + N,N-Dimethylglycine  (cytosol)

3. DMGDH
   FAD + H2O + N,N-Dimethylglycine ⇌ FADH2 + Formaldehyde + Sarcosine  (cytosol)

4. Glycine-cleavage complex (GCCa), EC 1.4.4.2
   Glycine + H+ + Lipoylprotein → CO2 + S Aminomethyldihydrolipoylprotein  (cytosol)

Genes: WP_076530574.1, WP_076534178.1, WP_076534792.1